Haecon_GEMv0.0 (haecon-GEM): Bile acid biosynthesis
Organism: Haemonchus contortus
89 reactions and 30 genes.

1. 3alpha,7alpha,12alpha-trihydroxy-5beta-cholestan-26-oyl-CoA 25-epimerase, EC 5.1.99.4
   25(R)THCA-CoA -> 25(S)THCA-CoA  (peroxisome)
   Genes: V3C99_007607
   Evidence: PMID 11864182, 11060344, 10709654

2. MAR01638, EC 1.3.3.6, 1.17.99.-
   25(S)THCA-CoA + FADH2 + O2 -> 3alpha,7alpha,12alpha-trihydroxy-5beta-cholest-24-enoyl-CoA + FAD + 2 H2O  (peroxisome)
   Genes: V3C99_007326 or V3C99_009513
   Evidence: PMID 11356170, 8943006

3. (24R,25R)-3alpha,7alpha,12alpha,24-tetrahydroxy-5beta-cholestanoyl-CoA hydro-lyase [(24E)-3alpha,7alpha,12alpha-trihydroxy-5beta-cholest-24-enoyl-CoA-forming], EC 4.2.1.107
   3alpha,7alpha,12alpha-trihydroxy-5beta-cholest-24-enoyl-CoA + H2O -> (24R,25R)3alpha,7alpha,12alpha,24-tetrahydroxy-5beta-cholestanoyl-CoA  (peroxisome)
   Genes: V3C99_000507 and V3C99_011642
   Evidence: PMID 8902629, 10709654

4. (24R,25R)-3alpha,7alpha,12alpha,24-tetrahydroxy-5beta-cholestanoyl-CoA:NAD+ oxidoreductase, EC 1.1.1.35, 1.1.1.211
   (24R,25R)3alpha,7alpha,12alpha,24-tetrahydroxy-5beta-cholestanoyl-CoA + NAD+ -> 3alpha,7alpha,12alpha-trihydroxy-5beta-24-oxocholestanoyl-CoA + H+ + NADH  (peroxisome)
   Genes: V3C99_000507 and V3C99_011642
   Evidence: PMID 11330072, 10709654

5. 3alpha,7alpha,12alpha-trihydroxy-5beta-cholanoyl-CoA:propanoyl-CoA C-acyltransferase, EC 2.3.1.176, 2.3.1.16
   3alpha,7alpha,12alpha-trihydroxy-5beta-24-oxocholestanoyl-CoA + CoA -> choloyl-CoA + propanoyl-CoA  (peroxisome)
   Genes: V3C99_000507 or V3C99_013429 or V3C99_015297
   Evidence: PMID 1121274, 11356164, 6378901

6. MAR01659
   ATP [cytosol] + choloyl-CoA [cytosol] + H2O [cytosol] -> ADP [cytosol] + choloyl-CoA [peroxisome] + H+ [cytosol] + Pi [cytosol]
   Genes: V3C99_002769 or V3C99_006614 or V3C99_010006 or V3C99_010141 or V3C99_015025
   Evidence: PMID 18619829, 6469982

7. 3alpha,7alpha-dihydroxy-5beta-cholestanoyl-CoA 25-epimerase, EC 5.1.99.4
   25(R)DHCA-CoA <-> 25(S)DHCA-CoA  (peroxisome)
   Genes: V3C99_007607
   Evidence: PMID 7649182, 11060344, 10655068

8. MAR01760, EC 5.1.99.4
   25(R)TetraHCA-CoA -> (24R,25R)3alpha,7alpha,12alpha,24-tetrahydroxy-5beta-cholestanoyl-CoA  (peroxisome)
   Genes: V3C99_007607
   Evidence: PMID 7649182, 11060344, 10655068

9. MAR01761, EC 5.1.99.4
   3,7,24THCA-CoA -> (24R,25R)3alpha,7alpha,24-trihydroxy-5beta-cholestanoyl-CoA  (peroxisome)
   Genes: V3C99_007607
   Evidence: PMID 7649182, 11060344, 10655068

10. (24R,25R)-3alpha,7alpha,24-trihydroxy-5beta-cholestanoyl-CoA:NAD+ oxidoreductase, EC 4.2.1.107
   (24R,25R)3alpha,7alpha,24-trihydroxy-5beta-cholestanoyl-CoA + NAD+ -> 3alpha,7alpha-dihydroxy-24-oxo-5beta-cholestanoyl coa + H+ + NADH  (peroxisome)
   Genes: V3C99_000507 and V3C99_011642
   Evidence: PMID 8902629

11. Propanoyl-CoA:acetyl-CoA C-acyltransferase, EC 2.3.1.176, 2.3.1.154
   3alpha,7alpha-dihydroxy-24-oxo-5beta-cholestanoyl coa + CoA -> chenodeoxycholoyl-CoA + propanoyl-CoA  (peroxisome)
   Genes: V3C99_000507 or V3C99_013429 or V3C99_015297
   Evidence: PMID 1703300, 10706581

12. chenodeoxycholoyl-CoA hydrolase, EC 3.1.2.2
   chenodeoxycholoyl-CoA + H2O -> chenodiol + CoA + H+  (peroxisome)
   Genes: V3C99_017659
   Evidence: PMID 11673457, 11454857, 10944470, 10817395

13. Hydroxysteroid (17-Beta) Dehydrogenase 4
   (24R,25R)3alpha,7alpha,24-trihydroxy-5beta-cholestanoyl-CoA + 2 H+ + 2 NADPH + O2 -> 3alpha,7alpha-dihydroxy-5beta-cholest-24-enoyl-CoA + 3 H2O + 2 NADP+  (peroxisome)
   Genes: V3C99_011642

14. (24R,25R)-3alpha,7alpha,24-trihydroxy-5beta-cholestanoyl-CoA hydro-lyase [(24E)-3alpha,7alpha-Dihydroxy-5beta-cholest-24-enoyl-CoA-forming], EC 4.2.1.107
   3alpha,7alpha-dihydroxy-5beta-cholest-24-enoyl-CoA + H2O -> (24R,25R)3alpha,7alpha,24-trihydroxy-5beta-cholestanoyl-CoA  (peroxisome)
   Genes: V3C99_011642
   Evidence: PMID 8902629, 19357427

15. Peroxisomal Thiolase 2, EC 2.7.7.4
   7 3alpha,7alpha-dihydroxy-5beta-cholest-24-enoyl-CoA + 3 CO2 + 8 CoA + 2 H2O -> 8 propanoyl-CoA + 7 Chenodeoxyglycocholoyl Coenzyme A  (peroxisome)
   Genes: V3C99_013429
   Evidence: PMID 1703300

16. MAR01787
   26-hydroxycholesterol + NAD+ -> 7alpha-hydroxycholest-4-en-3-one + H+ + NADH  (endoplasmic reticulum)

17. MAR01813, EC 1.1.1.-
   3alpha,7alpha,12alpha,25-tetrahydroxy-5beta-cholestane-24-one + H+ + NADPH <-> 5beta-cholestane-3alpha,7alpha,12alpha,24s,25-pentol + NADP+  (endoplasmic reticulum)
   Genes: V3C99_003720 or V3C99_005349 or V3C99_010602 or V3C99_011047 or V3C99_013074 or V3C99_015227 or V3C99_015309 or V3C99_015533 or V3C99_017812
   Evidence: PMID 9931427, 10706592

18. Glycodeoxycholate amidohydrolase, EC 3.5.1.24
   3alpha,12alpha-dihydroxy-5beta-cholanate + glycine + H+ <-> glycodeoxycholate + H2O  (cytosol)

19. L-Cysteine:oxygen oxidoreductase, EC 1.13.11.20
   cysteine + O2 -> 3-sulfinoalanine + 2 H+  (cytosol)
   Genes: V3C99_012636
   Evidence: PMID 7524679

20. 3-sulfino-L-alanine carboxy-lyase, EC 4.1.1.15, 4.1.1.29
   3-sulfinoalanine + 2 H+ -> CO2 + hypotaurine  (cytosol)
   Genes: V3C99_002357
   Evidence: PMID 1516767, 6128735, 6956856

21. MAR08759
   2 hypotaurine + O2 -> 2 taurine  (cytosol) Closed in the default model.

22. hypotaurine:NAD+ oxidoreductase, EC 1.8.1.3
   H+ + NADH + taurine -> H2O + hypotaurine + NAD+  (cytosol)
   Evidence: PMID 13979247, 16680556, 7295801 Closed in the default model.

23. MAR10093
   taurine + alpha-muricholoyl-CoA -> CoA + H+ + tauro-alpha-muricholic acid  (cytosol)
   Evidence: PMID 12810727, 6884990

24. MAR10096
   taurine + beta-muricholoyl-CoA -> CoA + H+ + tauro-beta-muricholic acid  (cytosol)
   Evidence: PMID 12810727, 6884990

25. MAR10099
   taurine + omega-muricholoyl-CoA -> CoA + H+ + tauro-omega-muricholic acid  (cytosol)
   Evidence: PMID 12810727, 6884990

26. MAR10107
   taurine + hyocholoyl-CoA -> CoA + H+ + taurohyocholic acid  (cytosol)
   Evidence: PMID 12810727, 6884990

27. MAR10113
   taurine + dehydrocholoyl-CoA -> CoA + H+ + taurodehydrocholic acid  (cytosol)
   Evidence: PMID 12810727, 6884990

28. MAR10123
   taurine + hyodeoxycholoyl-CoA -> CoA + H+ + tauro-hyodeoxycholic acid  (cytosol)

29. MAR10130
   taurine + ursodeoxycholoyl-CoA -> CoA + tauroursodeoxycholate  (cytosol)

30. Transport of Bile Acid, Tauroursodeoxycholate, Active Transport
   ATP [cytosol] + H2O [cytosol] + tauroursodeoxycholate [cytosol] -> ADP [cytosol] + H+ [cytosol] + Pi [cytosol] + tauroursodeoxycholate [extracellular]
   Genes: V3C99_008832
   Evidence: PMID 19498215

31. MAR08063
   2 3-sulfinoalanine + 2 H+ + O2 -> 2 L-cysteate  (cytosol)

32. 3-sulfo-L-alanine carboxy-lyase (taurine-forming), EC 4.1.1.15, 4.1.1.29
   H+ + L-cysteate -> CO2 + taurine  (cytosol)
   Genes: V3C99_002357

33. MAR08064
   2 3-sulfinoalanine + 2 H+ + O2 -> 2 L-cysteate  (mitochondria)

34. Alpha-Methylacyl Coenzyme A Racemase (Reductase), EC 5.1.99.4
   25(R)DHCA-CoA + 0.5 O2 -> 3alpha,7alpha-dihydroxy-5beta-cholest-24-enoyl-CoA + H2O  (peroxisome)
   Genes: V3C99_007607

35. Alpha-Methylacyl Coenzyme A Racemase (Reductase), EC 5.1.99.4
   25(R)DHCA-CoA + 0.5 O2 -> H2O + 3alpha,7alpha-dihydroxy-5beta-cholest-24-enoyl-CoA  (endoplasmic reticulum)
   Genes: V3C99_007607

36. Alpha-Methylacyl Coenzyme A Racemase, EC 5.1.99.4
   25(R)THCA-CoA -> 25(S)THCA-CoA  (endoplasmic reticulum)
   Genes: V3C99_007607

37. Steroid Delta-Isomerase, EC 5.3.3.1
   NAD+ + 7alpha-hydroxycholesterol <-> 7alpha-hydroxycholest-4-en-3-one + H+ + NADH  (cytosol)
   Evidence: PMID 10599696, 11067870, 11454857, 1401999

38. Quinine 3-Monooxygenase, EC 1.14.13.67
   5beta-cholestan-3alpha,7alpha,12alpha-triol + H+ + NADPH + O2 -> H2O + NADP+ + 5beta-cholestane-3alpha,7alpha,12alpha,25-tetrol  (cytosol)
   Evidence: PMID 10706592, 11454857, 9931427

39. Quinine 3-Monooxygenase, EC 1.14.13.67
   H+ + NADPH + O2 + 5beta-cholestane-3alpha,7alpha,12alpha,25-tetrol -> H2O + NADP+ + 5beta-cholestane-3alpha,7alpha,12alpha,23,25-pentol  (cytosol)
   Evidence: PMID 10706592, 11454857, 9931427

40. Quinine 3-Monooxygenase, EC 1.14.13.67
   H+ + NADPH + O2 + 5beta-cholestane-3alpha,7alpha,12alpha,25-tetrol -> H2O + NADP+ + 5beta-cholestane-3alpha,7alpha,12alpha,24r,25-pentol  (cytosol)
   Evidence: PMID 10706592, 11454857, 9931427

41. Quinine 3-Monooxygenase, EC 1.14.13.67
   H+ + NADPH + O2 + 5beta-cholestane-3alpha,7alpha,12alpha,25-tetrol -> H2O + NADP+ + 5beta-cholestane-3alpha,7alpha,12alpha,25,27-pentol  (cytosol)
   Evidence: PMID 10706592, 11454857, 9931427

42. 3Alpha-Hydroxysteroid 3-Dehydrogenase (Si-Specific), EC 1.1.1.50
   5beta-cholestane-3alpha,7alpha-diol + 2 NADP+ <-> 2 H+ + 2 NADPH + 7alpha-hydroxycholest-4-en-3-one  (mitochondria)
   Evidence: PMID 11454857

43. MAR03259, EC 3.5.1.14
   26-hydroxycholesterol + NAD+ <-> H+ + NADH + 7alpha-hydroxycholest-4-en-3-one  (mitochondria)

44. MAR02935, EC 1.1.1.1
   5beta-cholestane-3alpha,7alpha-diol + H+ + NADPH + O2 -> H2O + NADP+ + 5beta-cholestane-3alpha,7alpha,27-triol  (cytosol)
   Evidence: PMID 11454857

45. MAR02883, EC 1.5.3.11
   NAD+ + 5beta-cholestane-3alpha,7alpha,27-triol <-> 3alpha,7alpha-dihydroxy-5beta-cholestan-26-al + H+ + NADH  (cytosol)
   Evidence: PMID 9660774

46. MAR01684, EC 1.1.1.1
   3alpha,7alpha-dihydroxy-5beta-cholestan-26-al + H+ + NADH <-> 5beta-cholestane-3alpha,7alpha,26-triol + NAD+  (cytosol)
   Genes: V3C99_015227 or V3C99_016776
   Evidence: PMID 5487878, 6338006, 6379302

47. 3alpha,7alpha-Dihydroxy-5beta-cholestan-26-al:NAD+ oxidoreductase, EC 1.2.1.3
   3alpha,7alpha-dihydroxy-5beta-cholestan-26-al + H2O + NAD+ <-> 3alpha,7alpha-dihydroxy-5beta-cholestanate + 2 H+ + NADH  (cytosol)
   Genes: V3C99_001141 or V3C99_001712 or V3C99_013685 or V3C99_016653
   Evidence: PMID 11182138, 8155713, 9538213

48. MAR02889, EC 5.3.3.8
   3alpha,7alpha-dihydroxy-5beta-cholestan-26-al + H2O + NADP+ <-> 3alpha,7alpha-dihydroxy-5beta-cholestanate + 2 H+ + NADPH  (cytosol)
   Evidence: PMID 9660774

49. MAR02936, EC 5.3.3.1
   26-hydroxycholesterol + NADP+ <-> H+ + NADPH + 3beta-hydroxy-5-cholestenal  (cytosol)
   Evidence: PMID 9660774

50. MAR02939, EC 1.14.13.67
   H2O + NADP+ + 3beta-hydroxy-5-cholestenal <-> 2 H+ + NADPH + 3beta-hydroxy-5-cholestene-27-oate  (cytosol)
   Evidence: PMID 9660774

51. MAR02937
   H+ + NADPH + O2 + 3beta-hydroxy-5-cholestene-27-oate -> H2O + NADP+ + 3beta,7alpha-dihydroxy-5-cholestenoate  (cytosol)
   Evidence: PMID 9660774

52. MAR02938
   NADP+ + 3beta,7alpha-dihydroxy-5-cholestenoate <-> H+ + NADPH + 7alpha-hydroxy-3-oxo-4-cholestenoic acid  (cytosol)
   Evidence: PMID 9660774

53. Propionyl Coenzyme A C2-Trimethyltridecanoyltransferase, EC 2.3.1.154
   25(R)DHCA-CoA + CoA + O2 -> chenodeoxycholoyl-CoA + H2O + propanoyl-CoA  (cytosol)
   Evidence: PMID 10706581

54. chenodeoxycholoyl-CoA hydrolase, EC 3.1.2.2
   chenodeoxycholoyl-CoA + H2O -> chenodiol + CoA + H+  (cytosol)
   Genes: V3C99_017659
   Evidence: PMID 11673457, 11454857, 10944470, 10817395

55. Formation of 7-Ketolithocholate
   chenodiol + H+ + NADPH + O2 -> 2 H2O + NADP+ + 7-Ketolithocholate  (cytosol)
   Evidence: PMID 11344576, 6631218

56. Formation of Ursodeoxycholate
   H+ + NADPH + 7-Ketolithocholate -> NADP+ + ursodeoxycholate  (cytosol)
   Evidence: PMID 11344576, 6631218

57. Formation of Ursodeoxycholyl Coa
   ATP + CoA + ursodeoxycholate -> AMP + PPi + Ursodeoxycholyl Coenzyme A  (cytosol)
   Evidence: PMID 11344576, 6631218

58. MAR10128
   ATP + CoA + ursodeoxycholate -> AMP + PPi + ursodeoxycholoyl-CoA  (cytosol)

59. MAR10129
   H2O + ursodeoxycholoyl-CoA -> CoA + H+ + ursodeoxycholate  (cytosol)

60. MAR10131
   glycine + ursodeoxycholoyl-CoA -> CoA + glycoursodeoxycholate  (cytosol)

61. Transport of Bile Acid, Glycoursodeoxycholate, Active Transport
   ATP [cytosol] + glycoursodeoxycholate [cytosol] + H2O [cytosol] -> ADP [cytosol] + glycoursodeoxycholate [extracellular] + H+ [cytosol] + Pi [cytosol]
   Genes: V3C99_008832
   Evidence: PMID 19498215

62. Propionyl Coenzyme A C2-Trimethyltridecanoyltransferase, EC 2.3.1.154
   CoA + O2 + 25(R)DHCA-CoA <-> H2O + propanoyl-CoA + chenodeoxycholoyl-CoA  (mitochondria)
   Genes: V3C99_013429
   Evidence: PMID 10706581

63. Palmitoyl Coenzyme A Hydrolase, EC 3.1.2.2
   H2O + chenodeoxycholoyl-CoA <-> CoA + H+ + chenodiol  (mitochondria)
   Genes: V3C99_017659
   Evidence: PMID 10817395, 10944470, 11454857, 11673457

64. MAR03799, EC 3.1.2.2
   H2O + propanoyl-CoA -> CoA + H+ + propanoate  (mitochondria)
   Genes: V3C99_017659
   Evidence: PMID 11013297

65. Propionyl Coenzyme A C2-Trimethyltridecanoyltransferase, EC 2.3.1.154
   25(R)DHCA-CoA + CoA + O2 -> chenodeoxycholoyl-CoA + H2O + propanoyl-CoA  (peroxisome)
   Genes: V3C99_013429
   Evidence: PMID 10706581

66. MAR03216, EC 2.1.1.13
   cholest-5-ene-3beta,7alpha,27-triol + H+ + 2 NADPH + 2 O2 -> 3 H2O + 2 NADP+ + 3beta,7alpha-dihydroxy-5-cholestenoate  (cytosol)
   Evidence: PMID 9660774

67. MAR03217, EC 1.11.1.7
   NADP+ + 5beta-cholestane-3alpha,7alpha,12alpha,24s,25-pentol <-> H+ + NADPH + 3alpha,7alpha,12alpha,25-tetrahydroxy-5beta-cholestane-24-one  (cytosol)
   Evidence: PMID 10706592, 9931427

68. MAR03766
   5beta-cholestane-3alpha,7alpha,12alpha,26-tetrol + H+ + NADPH + O2 -> 5beta-cholestane-3alpha,7alpha,12alpha,27,27-pentaol + H2O + NADP+  (cytosol)
   Evidence: PMID 9210654, 9660774

69. MAR03774
   5beta-cholestane-3alpha,7alpha,12alpha,27,27-pentaol <-> H2O + 3alpha,7alpha,12alpha-trihydroxy-5beta-cholestan-27-al  (cytosol)
   Evidence: PMID 9210654, 9660774

70. MAR03210
   H2O + NADP+ + 3alpha,7alpha,12alpha-trihydroxy-5beta-cholestan-27-al <-> 3alpha,7alpha,12alpha-trihydroxy-5beta-cholestanate + 2 H+ + NADPH  (cytosol)
   Evidence: PMID 9210654, 9660774

71. Aldehyde Dehydrogenase (NAD+), EC 1.2.1.3
   3alpha,7alpha,12alpha-trihydroxy-5beta-cholestanate + 2 H+ + NADH <-> H2O + NAD+ + 3alpha,7alpha,12alpha-trihydroxy-5beta-cholestan-27-al  (cytosol)
   Genes: V3C99_001141 or V3C99_016653
   Evidence: PMID 1591235

72. Aldehyde Dehydrogenase (NAD+), EC 1.2.1.3
   3alpha,7alpha,12alpha-trihydroxy-5beta-cholestanate + 2 H+ + NADH -> 3alpha,7alpha,12alpha-trihydroxy-5beta-cholestan-27-al + H2O + NAD+  (mitochondria)
   Genes: V3C99_001712 or V3C99_013685
   Evidence: PMID 1591235

73. Aldehyde Dehydrogenase (NAD+), EC 1.2.1.3
   3alpha,7alpha,12alpha-trihydroxy-5beta-cholestanate + 2 H+ + NADH <-> H2O + NAD+ + 3alpha,7alpha,12alpha-trihydroxy-5beta-cholestan-27-al  (endoplasmic reticulum)
   Genes: V3C99_016653
   Evidence: PMID 1591235

74. MAR10069
   deoxycholoyl-CoA + glycine -> CoA + glycodeoxycholate  (cytosol)

75. MAR10080
   ATP + CoA + alpha-muricholic acid -> AMP + PPi + alpha-muricholoyl-CoA  (cytosol)
   Evidence: PMID 17404808, 19498215

76. MAR10092
   H2O + alpha-muricholoyl-CoA -> CoA + H+ + alpha-muricholic acid  (cytosol)
   Evidence: PMID 12810727, 6884990

77. MAR10094, EC 6.2.1.7
   ATP + CoA + beta-muricholic acid -> AMP + PPi + beta-muricholoyl-CoA  (cytosol)
   Evidence: PMID 12810727, 6884990

78. MAR10095
   H2O + beta-muricholoyl-CoA -> CoA + H+ + beta-muricholic acid  (cytosol)
   Evidence: PMID 12810727, 6884990

79. MAR10097, EC 6.2.1.7
   ATP + CoA + omega-muricholic acid -> AMP + PPi + omega-muricholoyl-CoA  (cytosol)
   Evidence: PMID 12810727, 6884990

80. MAR10098
   H2O + omega-muricholoyl-CoA -> CoA + H+ + omega-muricholic acid  (cytosol)
   Evidence: PMID 12810727, 6884990

81. MAR10105, EC 6.2.1.7
   ATP + CoA + hyocholic acid -> AMP + PPi + hyocholoyl-CoA  (cytosol)
   Evidence: PMID 12810727, 6884990

82. MAR10106
   H2O + hyocholoyl-CoA -> CoA + H+ + hyocholic acid  (cytosol)
   Evidence: PMID 12810727, 6884990

83. MAR10108
   glycine + hyocholoyl-CoA -> CoA + H+ + glycohyocholic acid  (cytosol)
   Evidence: PMID 12810727, 6884990

84. MAR10111, EC 6.2.1.7
   ATP + CoA + dehydrocholic acid -> AMP + PPi + dehydrocholoyl-CoA  (cytosol)
   Evidence: PMID 12810727, 6884990

85. MAR10112
   H2O + dehydrocholoyl-CoA -> CoA + H+ + dehydrocholic acid  (cytosol)
   Evidence: PMID 12810727, 6884990

86. MAR10114
   glycine + dehydrocholoyl-CoA -> CoA + H+ + glycodehydrocholic acid  (cytosol)
   Evidence: PMID 12810727, 6884990

87. MAR10121, EC 6.2.1.7
   ATP + CoA + hyodeoxycholate -> AMP + H+ + PPi + hyodeoxycholoyl-CoA  (cytosol)

88. MAR10122
   H2O + hyodeoxycholoyl-CoA -> CoA + hyodeoxycholate  (cytosol)

89. MAR10124
   glycine + hyodeoxycholoyl-CoA -> CoA + H+ + glycohyodeoxycholic acid  (cytosol)